Organism: Allium sativum
Source: MapMan bin assignment (PLAZA 5.0)

Genes assigned to this bin (1):
- Asa5G02028

MapMan bin: Cell wall organisation > pectin > rhamnogalacturonan II > biosynthesis > 2-keto-3-deoxymanno-octulosonic acid (KDO) biosynthesis > D-arabinose-5-phosphate isomerase
Identifier: 21.3.3.1.2.1
Parent bin: Cell wall organisation > pectin > rhamnogalacturonan II > biosynthesis > 2-keto-3-deoxymanno-octulosonic acid (KDO) biosynthesis
